Organism: Hymenobacter wooponensis. Proteins placed by automatic annotation (unreviewed entries).

Member: ethanolamine ammonia-lyase (EC 4.3.1.7). Genes: eutB (EU557_10145, A0A4Z0MPQ9), eutC (EU557_10135, A0A4Z0MR28)
  ethanolamine = acetaldehyde + NH4(+) [RHEA:15313]

Pathway: ethanolamine degradation (amine and polyamine degradation) in Hymenobacter wooponensis.
